A KEGG organism pathway
Organism: Phocoena sinus (vaquita) (Eukaryotes > Animals > Mammals > Artiodactyla)
Genes are placed on KEGG's reference pathway by orthology. The organism may not use every step.

Interactions and regulation (reference wiring, genes placed by orthology)
- Key: -> activation, -| inhibition, => induced expression, =| repressed expression, --- binding, -+- dissociation, ..> indirect effect, -/- lost interaction, ... state change.
- LFNG/RFNG/MFNG -> NOTCH1 group (NOTCH1, NOTCH2, NOTCH3, NOTCH4) (inhibition)
- NOTCH1 group -> DTX1 group (DTX1, DTX2, DTX3L, DTX4, DTX3)
- NOTCH1 group is linked to RBPJL/116754184 [RBPSUH] via Notch intracellular domain
- RBPJL/116754184 [RBPSUH] => HES1/HES5; PTCRA; HEY1/HEYL/HEY2; NRARP
- RBPJL/116754184 [RBPSUH] --- SNW1/116752231 [SNW1]
- DLL3/DLL4/DLL1 -> NOTCH1 group
- JAG1/JAG2 -> NOTCH1 group (inhibition)
- ADAM17 -> NOTCH1 group
- NUMBL/NUMB -| NOTCH1 group
- ITCH -| NOTCH1 group (ubiquitination)
- the complex of APH1A/APH1B + PSEN1/PSEN2 + PSENEN + NCSTN -> NOTCH1 group
- the complex of CREBBP group (CREBBP, EP300, KAT2A, KAT2B) + MAML1/MAML3/MAML2 -> RBPJL/116754184 [RBPSUH]
- DVL1/DVL2/DVL3 -| NOTCH1 group
- SPEN -| RBPJL/116754184 [RBPSUH]
- the complex of HDAC1/HDAC2/116751354 [HDAC1_2] + CTBP2/CTBP1/116743298 [CTBP] -| RBPJL/116754184 [RBPSUH]
- HES1 -| RBPJL/116754184 [RBPSUH]
- the complex of HDAC1/HDAC2/116751354 [HDAC1_2] + TLE7 group (TLE7, TLE3, TLE2, TLE6, TLE4, TLE1) -| RBPJL/116754184 [RBPSUH]
- the complex of HDAC1/HDAC2/116751354 [HDAC1_2] + CIRSR/116756086 [CIR] + NCOR2 -| RBPJL/116754184 [RBPSUH]
- NRARP -| RBPJL/116754184 [RBPSUH]
- ATXN1L/ATXN1 -| RBPJL/116754184 [RBPSUH]

Genes
- DVL1 (116742332): LOW QUALITY PROTEIN: segment polarity protein dishevelled homolog DVL-1 [K02353]
- DVL2 (116745055): segment polarity protein dishevelled homolog DVL-2 isoform X1 [K02353]
- DVL3 (116752760): segment polarity protein dishevelled homolog DVL-3 isoform X1 [K02353]
- NOTCH1 (116755204): neurogenic locus notch homolog protein 1 [K02599]
- CTBP2 (116741193): C-terminal-binding protein 2 isoform X1 [K04496; EC 1.1.1.428]
- 116743298: C-terminal-binding protein 2-like isoform X1 [K04496; EC 1.1.1.428]
- CTBP1 (116754335): C-terminal-binding protein 1 isoform X1 [K04496; EC 1.1.1.428]
- TLE7 (116744755): groucho [K04497]
- TLE3 (116748748): groucho [K04497]
- TLE2 (116750914): groucho [K04497]
- TLE6 (116751438): groucho [K04497]
- TLE4 (116755219): groucho [K04497]
- TLE1 (116755810): groucho [K04497]
- CREBBP (116739511): CREB-binding protein [K04498; EC 2.3.1.48]
- EP300 (116760164): histone acetyltransferase p300 [K04498; EC 2.3.1.48]
- PSEN1 (116748770): presenilin 1 [K04505; EC 3.4.23.-]
- PSEN2 (116758258): presenilin 2 [K04522; EC 3.4.23.-]
- ITCH (116740798): E3 ubiquitin-protein ligase Itchy homolog isoform X1 [K05632; EC 2.3.2.26]
- LFNG (116740198): beta-1,3-N-acetylglucosaminyltransferase lunatic fringe [K05948; EC 2.4.1.222]
- RFNG (116746374): beta-1,3-N-acetylglucosaminyltransferase radical fringe [K05948; EC 2.4.1.222]
- MFNG (116760549): beta-1,3-N-acetylglucosaminyltransferase manic fringe isoform X1 [K05948; EC 2.4.1.222]
- DLL3 (116744176): delta-like protein 3 [K06051]
- DLL4 (116749020): delta-like protein 4 [K06051]
- DLL1 (116763800): delta-like protein 1 [K06051]
- JAG1 (116740302): protein jagged-1 isoform X1 [K06052]
- RBPJL (116741012): recombining binding protein suppressor of hairless-like protein [K06053]
- 116754184: recombining binding protein suppressor of hairless isoform X1 [K06053]
- HES1 (116753605): transcription factor HES-1 [K06054]
- HES5 (116750390): transcription factor HES-5 [K06055]
- PTCRA (116761634): pre T-cell antigen receptor alpha [K06056]
- NUMBL (116744311): numb [K06057]
- NUMB (116749913): numb [K06057]
- DTX1 (116739111): E3 ubiquitin-protein ligase DTX1 [K06058; EC 2.3.2.27]
- DTX2 (116740073): probable E3 ubiquitin-protein ligase DTX2 isoform X1 [K06058; EC 2.3.2.27]
- DTX3L (116752849): E3 ubiquitin-protein ligase DTX3L isoform X1 [K06058; EC 2.3.2.27]
- DTX4 (116758627): E3 ubiquitin-protein ligase DTX4 [K06058; EC 2.3.2.27]
- DTX3 (116760691): probable E3 ubiquitin-protein ligase DTX3 isoform X1 [K06058; EC 2.3.2.27]
- ADAM17 (116763969): LOW QUALITY PROTEIN: disintegrin and metalloproteinase domain-containing protein 17 [K06059; EC 3.4.24.86]
- MAML1 (116751353): mastermind [K06061]
- MAML3 (116753873): mastermind [K06061]
- MAML2 (116757897): mastermind [K06061]
- KAT2A (116744978): histone acetyltransferase KAT2A isoform X1 [K06062; EC 2.3.1.48]
- KAT2B (116752961): histone acetyltransferase KAT2B isoform X1 [K06062; EC 2.3.1.48]
- SNW1 (116749366): SNW domain-containing protein 1 [K06063]
- 116752231: LOW QUALITY PROTEIN: SNW domain-containing protein 1-like [K06063]
- NCOR2 (116764922): nuclear receptor corepressor 2 isoform X1 [K06065]
- 116756086: LOW QUALITY PROTEIN: corepressor interacting with RBPJ 1-like [K06066]
- CIRSR (116756437): corepressor interacting with RBPJ 1 [K06066]
- 116751354: LOW QUALITY PROTEIN: histone deacetylase 2-like [K06067; EC 3.5.1.98]
- HDAC1 (116760913): histone deacetylase 1 isoform X1 [K06067; EC 3.5.1.98]
- HDAC2 (116763598): histone deacetylase 2 isoform X1 [K06067; EC 3.5.1.98]
- PSENEN (116744634): presenilin enhancer 2 [K06170]
- NCSTN (116748473): nicastrin [K06171]
- APH1A (116740833): gamma-secretase subunit APH-1 [K06172]
- APH1B (116749627): gamma-secretase subunit APH-1 [K06172]
- HEY1 (116742759): hairy/enhancer-of-split related with YRPW motif protein 1 isoform X1 [K09091]
- HEYL (116758575): hairy/enhancer-of-split related with YRPW motif-like protein [K09091]
- HEY2 (116763743): hairy/enhancer-of-split related with YRPW motif protein 2 [K09091]
- NOTCH2 (116751643): neurogenic locus notch homolog protein 2 isoform X1 [K20994]
- NOTCH3 (116750838): neurogenic locus notch homolog protein 3 [K20995]
- NOTCH4 (116762717): neurogenic locus notch homolog protein 4 isoform X1 [K20996]
- JAG2 (116749746): protein jagged-2 isoform X1 [K21635]
- ATXN1L (116744192): ataxin-1 [K23616]
- ATXN1 (116761611): ataxin-1 [K23616]
- SPEN (116763253): msx2-interacting protein isoform X1 [K25100]
- NRARP (116754951): Notch-regulated ankyrin repeat-containing protein [K26480]

Name of this pathway: Notch signaling pathway - Phocoena sinus (vaquita)
KEGG pathway psiu04330
Class: Environmental Information Processing > Signal transduction
